A KEGG organism pathway
Organism: Acaryochloris sp. 'Moss Beach' (Prokaryotes > Bacteria > Cyanobacteriota > Acaryochloris)
Genes are placed on KEGG's reference pathway by orthology. The organism may not use every step.

Reaction sequence 1:
1. D-Glucose 1-phosphate => dTDP-glucose. dTTP + D-Glucose 1-phosphate <=> Diphosphate + dTDP-glucose (R02328, EC 2.7.7.24). Catalysed by glucose-1-phosphate thymidylyltransferase: rfbA (HRE53_01165).
2. dTDP-glucose => dTDP-4-oxo-6-deoxy-D-glucose. dTDP-glucose <=> dTDP-4-oxo-6-deoxy-D-glucose + H2O (R06513, EC 4.2.1.46). Catalysed by dTDP-glucose 4,6-dehydratase: rfbB (HRE53_01170).
3. dTDP-4-oxo-6-deoxy-D-glucose <=> dTDP-4-dehydro-beta-L-rhamnose (R06514, EC 5.1.3.13). Catalysed by dTDP-4-dehydrorhamnose 3,5-epimerase: rfbC (HRE53_08630), rfbC (HRE53_01160).
4. dTDP-4-dehydro-beta-L-rhamnose => dTDP-L-rhamnose. dTDP-L-rhamnose + NADP+ <=> dTDP-4-dehydro-beta-L-rhamnose + NADPH + H+ (R02777, EC 1.1.1.133). Catalysed by dTDP-4-dehydrorhamnose reductase: HRE53_19720, rfbD (HRE53_02745).

Reaction sequence 2:
1. GDP-mannose => GDP-4-dehydro-6-deoxy-D-mannose. GDP-mannose <=> GDP-4-dehydro-6-deoxy-D-mannose + H2O (R00888, EC 4.2.1.47). Catalysed by GDPmannose 4,6-dehydratase: gmd (HRE53_24605).
2. GDP-4-dehydro-6-deoxy-D-mannose => GDP-L-fucose. GDP-L-fucose + NADP+ <=> GDP-4-dehydro-6-deoxy-D-mannose + NADPH + H+ (R05692, EC 1.1.1.271). Catalysed by GDP-L-fucose synthase: HRE53_16345.

Reaction sequence 3:
1. UDP-N-acetyl-alpha-D-glucosamine <=> UDP-N-acetyl-D-mannosamine (R00420, EC 5.1.3.14). Catalysed by UDP-N-acetylglucosamine 2-epimerase (non-hydrolysing): wecB (HRE53_12540).
2. UDP-N-acetyl-D-mannosamine => UDP-N-acetyl-D-mannosaminouronate. UDP-N-acetyl-D-mannosamine + 2 NAD+ + H2O <=> UDP-N-acetyl-D-mannosaminouronate + 2 NADH + 2 H+ (R03317, EC 1.1.1.336). Catalysed by UDP-N-acetyl-D-mannosaminuronic acid dehydrogenase: wecC (HRE53_24495).

Reaction sequence 4 (genes listed for only part of it):
1. D-Glucose 1-phosphate <=> CDP-glucose. CTP + D-Glucose 1-phosphate <=> Diphosphate + CDP-glucose (R00956, EC 2.7.7.33). Catalysed by glucose-1-phosphate cytidylyltransferase: rfbF (HRE53_08620).
2. CDP-glucose => CDP-4-dehydro-6-deoxy-D-glucose. CDP-glucose <=> CDP-4-dehydro-6-deoxy-D-glucose + H2O (R02426, EC 4.2.1.45). Catalysed by CDP-glucose 4,6-dehydratase: HRE53_08625.
3. CDP-4-dehydro-6-deoxy-D-glucose => CDP-4-dehydro-3,6-dideoxy-D-glucose. Reaction R03391 or R03392. No gene is listed for this step.
4. CDP-4-dehydro-3,6-dideoxy-D-glucose => CDP-abequose. Reaction R08711. No gene is listed for this step.

Further reactions:
* UDP-glucose => UDP-glucuronate. UDP-glucose + H2O + 2 NAD+ <=> UDP-glucuronate + 2 NADH + 2 H+ (R00286, EC 1.1.1.22). Catalysed by UDPglucose 6-dehydrogenase: HRE53_09495.
* UDP-N-acetyl-alpha-D-glucosamine => UDP-N-acetyl-2-amino-2-deoxy-D-glucuronate. UDP-N-acetyl-alpha-D-glucosamine + 2 NAD+ + H2O <=> UDP-N-acetyl-2-amino-2-deoxy-D-glucuronate + 2 NADH + 2 H+ (R00421, EC 1.1.1.136). Catalysed by UDP-N-acetyl-D-glucosamine dehydrogenase: HRE53_14825.
* UDP-2-acetamido-3-amino-2,3-dideoxy-alpha-D-glucuronate => UDP-2,3-diacetamido-2,3-dideoxy-alpha-D-glucuronate. Acetyl-CoA + UDP-2-acetamido-3-amino-2,3-dideoxy-alpha-D-glucuronate <=> CoA + UDP-2,3-diacetamido-2,3-dideoxy-alpha-D-glucuronate (R10100, EC 2.3.1.201). Catalysed by UDP-2-acetamido-3-amino-2,3-dideoxy-glucuronate N-acetyltransferase: HRE53_14815.
* N-Acetyl-alpha-D-glucosamine 1-phosphate => UDP-N-acetyl-alpha-D-glucosamine. UTP + N-Acetyl-alpha-D-glucosamine 1-phosphate <=> Diphosphate + UDP-N-acetyl-alpha-D-glucosamine (R00416, EC 2.7.7.23). Catalysed by bifunctional UDP-N-acetylglucosamine pyrophosphorylase / glucosamine-1-phosphate N-acetyltransferase: glmU (HRE53_19950).

Other genes on the map:
* HRE53_14740: NAD(P)-dependent oxidoreductase [K01784; EC 5.1.3.2]
* HRE53_08635: NAD(P)-dependent oxidoreductase [K01784; EC 5.1.3.2]
* HRE53_17700: NAD-dependent epimerase/dehydratase family protein [K01784; EC 5.1.3.2]
* galE (HRE53_23585): UDP-glucose 4-epimerase GalE [K01784; EC 5.1.3.2]
* HRE53_01125: NAD-dependent epimerase [K08679; EC 5.1.3.6]
* HRE53_24630: phosphomannose isomerase type II C-terminal cupin domain [K01809; EC 5.3.1.8]

Compounds on the reference map, across all species:
UDP-glucose; UDP-N-acetyl-alpha-D-glucosamine; UDP-alpha-D-galactose; D-Fructose 6-phosphate; GDP-mannose; D-Glucose 1-phosphate; CMP-N-acetylneuraminate; UDP-glucuronate; UDP-N-acetyl-D-galactosamine; N-Acetylneuraminate; D-Mannose 6-phosphate; GDP-L-fucose; CDP-glucose; UDP-D-galacturonate; D-Mannose 1-phosphate; N-Acetyl-D-mannosamine; dTDP-4-dehydro-beta-L-rhamnose; dTDP-glucose; UDP-N-acetyl-D-mannosamine; CDP-4-dehydro-6-deoxy-D-glucose; GDP-4-dehydro-6-deoxy-D-mannose; CDP-abequose; UDP-L-iduronate; GDP-6-deoxy-D-talose; GDP-6-deoxy-D-mannose; dTDP-6-deoxy-beta-L-talose; dTDP-L-rhamnose; CDP-3,6-dideoxy-D-glucose; CDP-3,6-dideoxy-D-mannose; UDP-alpha-D-galactofuranose; dTDP-4-amino-4,6-dideoxy-D-glucose; CDP-4-dehydro-3,6-dideoxy-D-glucose; dTDP-4-amino-4,6-dideoxy-D-galactose; N-Acetyl-alpha-D-glucosamine 1-phosphate; UDP-N-acetyl-2-amino-2-deoxy-D-glucuronate; UDP-2-acetamido-4-dehydro-2,6-dideoxyglucose; UDP-2-acetamido-4-amino-2,4,6-trideoxy-alpha-D-glucose; dTDP-4-acetamido-4,6-dideoxy-D-glucose; UDP-N-acetyl-D-mannosaminouronate; dTDP-D-fucose; dTDP-4-oxo-6-deoxy-D-glucose; dTDP-3-oxo-6-deoxy-D-glucose; dTDP-3-amino-3,6-dideoxy-D-glucose; UDP-N-acetyl-D-galactosaminuronic acid; CDP-4-dehydro-3,6-dideoxy-D-glucose epimer; CDP-ascarylose; UDP-2,3-diacetamido-2,3-dideoxy-alpha-D-glucuronate; UDP-2,3-diacetamido-2,3-dideoxy-alpha-D-mannuronate; UDP-2-acetamido-2,6-dideoxy-beta-L-arabino-hexos-4-ulose; dTDP-3-amino-3,6-dideoxy-alpha-D-galactopyranose; dTDP-3-dehydro-6-deoxy-alpha-D-galactopyranose; UDP-4-amino-4,6-dideoxy-N-acetyl-beta-L-altrosamine; UDP-2,4-bis(acetamido)-2,4,6-trideoxy-beta-L-altropyranose; 2,4-Bis(acetamido)-2,4,6-trideoxy-beta-L-altropyranose; Pseudaminic acid; CMP-pseudaminic acid; dTDP-3-acetamido-3,6-dideoxy-alpha-D-galactopyranose; UDP-2-acetamido-3-amino-2,3-dideoxy-alpha-D-glucuronate; UDP-2-acetamido-2-deoxy-alpha-D-ribo-hex-3-uluronate; dTDP-4-acetamido-4,6-dideoxy-alpha-D-galactose; GDP-4-dehydro-3,6-dideoxy-alpha-D-mannose; GDP-beta-L-colitose; GDP-4-amino-4,6-dideoxy-alpha-D-mannose; GDP-4-acetamido-4,6-dideoxy-alpha-D-mannose; dTDP-alpha-D-fucofuranose; UDP-2-acetamido-2,6-dideoxy-beta-L-talose; UDP-2-acetamido-2,6-dideoxy-beta-L-lyxo-4-hexulose; UDP-N-acetyl-beta-L-fucosamine; UDP-2-acetamido-2-deoxy-alpha-D-galacturonamide; UDP-2,3-dideoxy-2-acetamido-3-acetamidino-alpha-D-mannuronic acid; UDP-2-acetamido-4-(D-alanylamino)-2,4,6-trideoxy-alpha-D-glucopyranose; UDP-2-acetamido-4-(D-alanylamino)-2,4,6-trideoxy-alpha-D-mannopyranose; 2-Acetamido-4-(D-alanylamino)-2,4,6-trideoxy-D-mannopyranose; 5-N-Acetyl-7-N-(D-alanyl)-legionaminic acid; CMP-5-N-acetyl-7-N-(D-alanyl)-legionaminic acid; UDP-2,4-diacetamido-2,4,6-trideoxy-beta-L-idose; UDP-2,4-diacetamido-2,4,6-trideoxy-beta-L-gulose; 2,4-Diacetamido-2,4,6-trideoxy-beta-L-gulose; 5,7-Diacetamido-3,5,7,9-tetradeoxy-L-glycero-D-galacto-non-2-ulosonic acid; CMP-5,7-diacetamido-3,5,7,9-tetradeoxy-L-glycero-D-galacto-non-2-ulosonic acid; dTDP-3-acetamido-3,6-dideoxy-alpha-D-glucose; UDP-2-acetamido-2,6-dideoxy-beta-L-mannose; UDP-2-acetamido-2,6-dideoxy-beta-L-glucose; UDP-2-acetamido-2,6-dideoxy-alpha-D-galactose; UDP-2-acetamido-2,6-dideoxy-alpha-D-glucose; UDP-2,6-dideoxy-2-acetamidino-beta-L-galactose; UDP-4-amino-4,6-dideoxy-N-acetyl-beta-L-idosamine; GDP-N-formyl-alpha-D-perosamine; UDP-2-acetamido-4-amino-2,4,6-trideoxy-D-galactose; UDP-2-acetamido-2-deoxy-L-altruronic acid

This pathway is O-Antigen nucleotide sugar biosynthesis - Acaryochloris sp. 'Moss Beach'.
KEGG pathway acam00541
Class: Metabolism > Glycan biosynthesis and metabolism

The O-antigen is a repetitive glycan polymer with a repeat unit of two to six sugar residues, and comprises the outermost and immunogenic domain of the lipopolysaccharide (map00540). Most of the sugar residues are derived from nucleotide sugars and the genes for their biosynthesis seem to be well conserved among Gram-negative bacterial species. They include UDP-sugars synthesized from Glc-1P via UDP-Glc or from GlcNAc-1P via UDP-GlcNAc, GDP-sugars synthesized from Fru-6P via GDP-Man, and dTDP-sugars and CDP-sugars synthesized from Glc-1P via dTDP-Glc and CDP-Glc, respectively. CMP-sugars are also synthesized from UDP-GlcNAc. The O-antigen nucleotide sugar biosynthesis genes often form gene clusters with glycosyltransferase genes and other processing genes such as for translocation and polymerization.

Modules complete in this genome:
* dTDP-L-Rha biosynthesis, Glc-1P => dTDP-L-Rha (M00793)
* GDP-L-Fuc biosynthesis, GDP-Man => GDP-L-Fuc (M01016)
* UDP-ManNAcA biosynthesis, UDP-GlcNAc => UDP-ManNAcA (M01014)

Related pathways:
* Amino sugar and nucleotide sugar metabolism
